Organism: Micromonospora auratinigra. Proteins placed by automatic annotation (unreviewed entries).

Sub-pathway: D-alanine from L-alanine
Step 1 of 1: alanine racemase (EC 5.1.1.1). Genes: GA0070611_3787 (A0A1A8ZUS2)
  L-alanine = D-alanine [RHEA:20249]

Pathway: D-alanine biosynthesis (amino-acid biosynthesis) in Micromonospora auratinigra.
